# beta-Alanine metabolism - Mollisia scopiformis
KEGG pathway psco00410
Organism: Mollisia scopiformis (Eukaryotes > Fungi > Ascomycetes > Leotiomycetes)
Derived from the reference map by orthology, which does not show that the pathway is active here.
Class: Metabolism > Metabolism of other amino acids

Malonate semialdehyde pathway, propanoyl-CoA => acetyl-CoA (module M00013, complete in this genome):
1) Propanoyl-CoA <=> Propenoyl-CoA. Propanoyl-CoA + Oxygen <=> Propenoyl-CoA + Hydrogen peroxide (R12356, EC 1.3.3.6). Catalysed by acyl-CoA oxidase: LY89DRAFT_612522, LY89DRAFT_615094.
2) Propenoyl-CoA <=> 3-Hydroxypropionyl-CoA. 3-Hydroxypropionyl-CoA <=> Propenoyl-CoA + H2O (R03045, EC 4.2.1.17, 4.2.1.-). Catalysed by enoyl-CoA hydratase: LY89DRAFT_705721; multifunctional beta-oxidation protein: LY89DRAFT_626874.
3) 3-Hydroxypropionyl-CoA <=> 3-Hydroxypropanoate. 3-Hydroxypropanoate + CoA <=> 3-Hydroxypropionyl-CoA + H2O (R03158, EC 3.1.2.4). Catalysed by 3-hydroxyisobutyryl-CoA hydrolase: LY89DRAFT_681349.
4) 3-Hydroxypropanoate <=> 3-Oxopropanoate. 3-Hydroxypropanoate + NAD+ <=> 3-Oxopropanoate + NADH + H+ (R01608, EC 1.1.1.59). Catalysed by 3-hydroxyisobutyrate/3-hydroxypropionate dehydrogenase: LY89DRAFT_617415, LY89DRAFT_651541, LY89DRAFT_654964, LY89DRAFT_723046.
5) 3-Oxopropanoate => Acetyl-CoA. 3-Oxopropanoate + CoA + NAD+ <=> Acetyl-CoA + CO2 + NADH + H+ (R00705, EC 1.2.1.18, 1.2.1.27). Catalysed by malonate-semialdehyde dehydrogenase (acetylating) / methylmalonate-semialdehyde dehydrogenase: LY89DRAFT_727056. Alternatively: 3-Oxopropanoate + CoA + NADP+ <=> Acetyl-CoA + CO2 + NADPH + H+ (R00706, EC 1.2.1.18). Catalysed by malonate-semialdehyde dehydrogenase (acetylating) / methylmalonate-semialdehyde dehydrogenase: LY89DRAFT_727056.

Further reactions:
* beta-Alanine <=> 3-Oxopropanoate. beta-Alanine + 2-Oxoglutarate <=> 3-Oxopropanoate + L-Glutamate (R00908, EC 2.6.1.19). Catalysed by 4-aminobutyrate aminotransferase: LY89DRAFT_688381; 4-aminobutyrate aminotransferase / (S)-3-amino-2-methylpropionate transaminase: LY89DRAFT_687740.
* beta-Alanine => Pantothenate. ATP + (R)-Pantoate + beta-Alanine <=> AMP + Diphosphate + Pantothenate (R02473, EC 6.3.2.1). Catalysed by pantoate--beta-alanine ligase: LY89DRAFT_685320.
* L-Aspartate => beta-Alanine. L-Aspartate <=> beta-Alanine + CO2 (R00489, EC 4.1.1.15). Catalysed by glutamate decarboxylase: LY89DRAFT_181885, LY89DRAFT_576011, LY89DRAFT_723325.
* 5,6-Dihydrouracil <=> 3-Ureidopropionate. 5,6-Dihydrouracil + H2O <=> 3-Ureidopropionate (R02269, EC 3.5.2.2). Catalysed by dihydropyrimidinase: LY89DRAFT_607199, LY89DRAFT_690902.
* Spermine => Spermidine + 3-Aminopropanal. Spermine + Oxygen + H2O <=> Spermidine + 3-Aminopropanal + Hydrogen peroxide (R09076, EC 1.5.3.16). Catalysed by polyamine oxidase: LY89DRAFT_713167.
* 3-Aminopropanal => beta-Alanine. 3-Aminopropanal + NAD+ + H2O <=> beta-Alanine + NADH + H+ (R00904, EC 1.2.1.3). Catalysed by aldehyde dehydrogenase (NAD+): LY89DRAFT_161533, LY89DRAFT_585609, LY89DRAFT_682744, LY89DRAFT_708059, LY89DRAFT_711660.
* Spermidine => 1,3-Diaminopropane + 4-Aminobutyraldehyde. Spermidine + Oxygen + H2O <=> 1,3-Diaminopropane + 4-Aminobutyraldehyde + Hydrogen peroxide (R01914, EC 1.5.3.14). Catalysed by polyamine oxidase: LY89DRAFT_713167.
* 4-Aminobutyraldehyde => 4-Aminobutanoate. 4-Aminobutyraldehyde + NAD+ + H2O <=> 4-Aminobutanoate + NADH + H+ (R02549, EC 1.2.1.3). Catalysed by aldehyde dehydrogenase (NAD+): LY89DRAFT_161533, LY89DRAFT_585609, LY89DRAFT_682744, LY89DRAFT_708059, LY89DRAFT_711660.
* 1,3-Diaminopropane => 3-Aminopropanal. 1,3-Diaminopropane + Oxygen + H2O <=> 3-Aminopropanal + Ammonia + Hydrogen peroxide (R03139, EC 1.4.3.21). Catalysed by primary-amine oxidase: LY89DRAFT_582517, LY89DRAFT_588672, LY89DRAFT_602519, LY89DRAFT_628154, LY89DRAFT_640433, LY89DRAFT_704657, LY89DRAFT_741504, LY89DRAFT_745382.

Modules complete in this genome:
* Malonate semialdehyde pathway, propanoyl-CoA => acetyl-CoA (M00013)
